rosmarinic acid biosynthesis II

Organism: Panicum virgatum
Source: SwitchgrassCyc enzyme list, placed on PMN pathways by enzyme name (computationally predicted pathway/genome database)

Identifier: PWY-5049
Pathway class: Rosmarinate Biosynthesis
Part of: superpathway of rosmarinic acid biosynthesis
Evidence in the reference record: computational

Summary (from the reference record of this pathway):
General background: Rosmarinic acid (RA) is an ester of caffeic acid and 3,4-dihydrophenyllactic acid and is widely spread in species of the Lamiaceae and Boraginaceae [PMID 12482446] but also occurs in lower plants such as ferns and hornworts [PMID 12721853]. RA biosynthesis has been first investigated in Mentha arvense and Mentha piperita [PMID 5484678] confirming the involvement of two parallel pathways for the making of rosmarinic acid. The metabolic origin for the formation of the two crucial compounds coumaroyl-CoA and 4-hydroxyphenyllactate was identified as L-phenylalanine and L-tyrosine, respectively. Further research led to the clarification of the biosynthetic route in Coleus blumei (syn. Solenostemon scutellarioides) [PMID 12482446]. About the pathway: The most experimental support for the RA biosynthesis has been obtained from species of the Lamiaceae family (Coleus blumei, Anchusa officinalis) elucidating the detailed enzymatic steps resulting in the formation of RA (rosmarinic acid biosynthesis I). However, several enzymes of this pathway possess the ability to convert different substrates with comparable efficiency indicating that the production of rosmarinic acid may also be accomplished via a pathway variant (this pathway). Two crucial steps in the RA biosynthetic route comprise the reduction of 4-hydroxyphenylpyruvate to 4-hydroxyphenyllactate (hydroxyphenylpyruvate reductase - [PMID 15284489]) and the subsequent connection of this RA intermediate with coumaroyl-CoA in a transesterification reaction catalyzed by rosmarinic acid synthase. In addition to their usual monohydroxylated substrates both enzymes convert readily the corresponding dihydroxylated substrates to 3,4-dihydroxyphenyllactic acid (DHPL) [PMID 15284489]and rosmarinic acid, respectively. The enzyme catalyzing the entry step into this potential pathway is tyrosine hydroxylase (EC 1.14.16.2) and has been purified from Portulaca grandiflora. The formation of L-3,4-dihydroxyphenylalanine (DOPA) can also be accomplished by the action of polyphenol oxidases (EC 1.10.3.1) (e.g. [PMID 7948897]). The following reaction (transamination to 3,4-dihydroxypyruvate) has been found to be occurring in animals and bacteria but remains to be validated for plants. It is not known precisely at what stage in the rosmarinic acid biosynthesis the two hydroxygroups in the 3- and 3'-position of the phenolic rings are introduced. At present the depicted pathway can not be ruled out but it is more likely that the major biogenesis of RA proceeds via the pathway described in rosmarinic acid biosynthesis I.

Steps:
1. 5,6,7,8-tetrahydrobiopterin + L-tyrosine + dioxygen => L-dopa + 4a-hydroxy-L-erythro-5,6,7,8-tetrahydrobiopterin (EC 1.14.16.2; TYROSINE-3-MONOOXYGENASE-RXN)
   no enzyme is linked to this step in the database
2. L-dopa + 2-oxoglutarate <=> 3-(3,4-dihydroxyphenyl)pyruvate + L-glutamate (EC 2.6.1.49; 2.6.1.49-RXN)
   no enzyme is linked to this step in the database
3. 3-(3,4-dihydroxyphenyl)pyruvate + NAD(P)H + H+ => (R)-3-(3,4-dihydroxyphenyl)lactate + NAD(P)+ (EC 1.1.1.237; RXN-7632)
   enzyme: hydroxyphenyllactate dehydrogenase, encoded by Pavir.9KG266200, Pavir.5KG010524, Pavir.5KG010412, Pavir.9NG378200
4. (R)-3-(3,4-dihydroxyphenyl)lactate + (E)-caffeoyl-CoA => rosmarinate + coenzyme A (EC 2.3.1.140; RXN-7633)
   enzyme: rosmarinic acid synthase, encoded by Pavir.6NG014896, Pavir.6NG014958

Genes (6): Pavir.9KG266200, Pavir.5KG010524, Pavir.5KG010412, Pavir.9NG378200, Pavir.6NG014896, Pavir.6NG014958
